Pathway: Glycosphingolipid biosynthesis - lacto and neolacto series - Pogona vitticeps (central bearded dragon)
KEGG pathway pvt00601
Organism: Pogona vitticeps (central bearded dragon) (Eukaryotes > Animals > Reptiles > Squamata)
Projected from a reference pathway through KEGG orthologs, so not all of it need apply to this organism.
Class: Metabolism > Glycan biosynthesis and metabolism

Glycosphingolipid biosynthesis, lacto-series, LacCer => Lc4Cer (module M00070, complete in this genome):
1. Lactosylceramide => Lc3Cer. UDP-N-acetyl-D-glucosamine + Lactosylceramide <=> UDP + Lc3Cer (R05971, EC 2.4.1.206). Catalysed by beta-1,3-N-acetylglucosaminyltransferase 5: B3GNT5 (110086058).
2. Lc3Cer => Lc4Cer. UDP-D-galactose + Lc3Cer <=> UDP + Lc4Cer (R06006, EC 2.4.1.86). Catalysed by beta-1,3-galactosyltransferase 5: 110076829, B3GALT5 (110076839); beta-1,3-galactosyltransferase 1: B3GALT1 (110076874); beta-1,3-galactosyltransferase 2: B3GALT2 (110077421), 110077942.

Further reactions:
- Lc3Cer => Paragloboside. UDP-D-galactose + Lc3Cer <=> UDP + Paragloboside (R05977, EC 2.4.1.275, 2.4.1.-). Catalysed by beta-1,4-galactosyltransferase 1: B4GALT1 (110087350); beta-1,4-galactosyltransferase 2: B4GALT2 (110073738); beta-1,4-galactosyltransferase 3: 110074017, B4GALT3 (110081027), 110089672; beta-1,4-galactosyltransferase 4: B4GALT4 (110074021).
- Lc4Cer => 3'-isoLM1. CMP-N-acetylneuraminate + Lc4Cer <=> CMP + 3'-isoLM1 (R06153, EC 2.4.3.6). Catalysed by N-acetyllactosaminide alpha-2,3-sialyltransferase (sialyltransferase 6): ST3GAL3 (110073793); beta-galactoside alpha-2,3-sialyltransferase (sialyltransferase 4C): ST3GAL4 (110088816).
- 3'-isoLM1 => Fuc-3'-isoLM1. GDP-L-fucose + 3'-isoLM1 <=> GDP + Fuc-3'-isoLM1 (R06165, EC 2.4.1.65). Catalysed by galactoside 3(4)-fucosyltransferase 3: 110072709.
- Lc4Cer => Fuc-Lc4Cer. GDP-L-fucose + Lc4Cer <=> GDP + Fuc-Lc4Cer (R06155, EC 2.4.1.65). Catalysed by galactoside 3(4)-fucosyltransferase 3: 110072709.
- Lc4Cer => IV2Fuc-Lc4Cer. GDP-L-fucose + Lc4Cer <=> GDP + IV2Fuc-Lc4Cer (R06156, EC 2.4.1.69). Catalysed by galactoside 2-L-fucosyltransferase 1/2: FUT2 (110078544).
- IV2Fuc-Lc4Cer => IV2Fuc,III4Fuc-Lc4Cer. GDP-L-fucose + IV2Fuc-Lc4Cer <=> GDP + IV2Fuc,III4Fuc-Lc4Cer (R06163, EC 2.4.1.65). Catalysed by galactoside 3(4)-fucosyltransferase 3: 110072709.
- Type IA glycolipid => ALeb glycolipid. GDP-L-fucose + Type IA glycolipid <=> GDP + ALeb glycolipid (R06162, EC 2.4.1.65). Catalysed by galactoside 3(4)-fucosyltransferase 3: 110072709.
- Type IB glycolipid => BLeb glycolipid. GDP-L-fucose + Type IB glycolipid <=> GDP + BLeb glycolipid (R06164, EC 2.4.1.65). Catalysed by galactoside 3(4)-fucosyltransferase 3: 110072709.
- Lc4Cer => (Gal)3 (Glc)1 (GlcNAc)1 (Cer)1. UDP-D-galactose + Lc4Cer <=> UDP + G00038 (R06169, EC 2.4.1.87). Catalysed by N-acetyllactosaminide 3-alpha-galactosyltransferase: GLT6D1 (110078804).
- (Gal)3 (Glc)1 (GlcNAc)1 (Cer)1 => Type IB glycolipid. GDP-L-fucose + G00038 <=> GDP + Type IB glycolipid (R06170, EC 2.4.1.69). Catalysed by galactoside 2-L-fucosyltransferase 1/2: FUT2.
- Paragloboside => nLc5Cer. UDP-N-acetyl-D-glucosamine + Paragloboside <=> UDP + nLc5Cer (R05975, EC 2.4.1.149). Catalysed by N-acetyllactosaminide beta-1,3-N-acetylglucosaminyltransferase: B3GNT2 (110077488); beta-1,3-N-acetylglucosaminyltransferase 3: B3GNT3 (110072506); beta-1,3-N-acetylglucosaminyltransferase 4: B3GNT4 (110083863).
- nLc5Cer => nLc6Cer. UDP-D-galactose + nLc5Cer <=> UDP + nLc6Cer (R06033, EC 2.4.1.-). Catalysed by beta-1,4-galactosyltransferase 1: B4GALT1; beta-1,4-galactosyltransferase 3: 110074017, B4GALT3, 110089672; beta-1,4-galactosyltransferase 4: B4GALT4.
- nLc6Cer => nLc7Cer. UDP-N-acetyl-D-glucosamine + nLc6Cer <=> UDP + nLc7Cer (R05974, EC 2.4.1.149). Catalysed by N-acetyllactosaminide beta-1,3-N-acetylglucosaminyltransferase: B3GNT2; beta-1,3-N-acetylglucosaminyltransferase 3: B3GNT3.
- nLc6Cer => VI2Fuc-nLc6. GDP-L-fucose + nLc6Cer <=> GDP + VI2Fuc-nLc6 (R06035, EC 2.4.1.69). Catalysed by galactoside 2-L-fucosyltransferase 1/2: FUT2.
- VI2Fuc-nLc6 => (Gal)3 (Glc)1 (GlcNAc)2 (LFuc)2 (Cer)1. GDP-L-fucose + VI2Fuc-nLc6 <=> GDP + G00081 (R06076, EC 2.4.1.152, 2.4.1.65). Catalysed by galactoside 3(4)-fucosyltransferase 3: 110072709; 4-galactosyl-N-acetylglucosaminide 3-alpha-L-fucosyltransferase: FUT9 (110074019); galactoside alpha-1,3-fucosyltransferase 4: FUT4 (110087566).
- (Gal)3 (Glc)1 (GlcNAc)2 (LFuc)2 (Cer)1 => Trifucosyl Lewis y. GDP-L-fucose + G00081 <=> GDP + Trifucosyl Lewis y (R06227, EC 2.4.1.152, 2.4.1.65, 2.4.1.-). Catalysed by galactoside 3(4)-fucosyltransferase 3: 110072709; 4-galactosyl-N-acetylglucosaminide 3-alpha-L-fucosyltransferase: FUT9; galactoside alpha-1,3-fucosyltransferase 4: FUT4.
- nLc6Cer => VI3NeuAc-nLc6Cer. CMP-N-acetylneuraminate + nLc6Cer <=> CMP + VI3NeuAc-nLc6Cer (R06037, EC 2.4.3.6). Catalysed by N-acetyllactosaminide alpha-2,3-sialyltransferase (sialyltransferase 10): ST3GAL6 (110074621).
- nLc6Cer => V3Fuc-nLc6Cer. GDP-L-fucose + nLc6Cer <=> GDP + V3Fuc-nLc6Cer (R06038, EC 2.4.1.152, 2.4.1.65, 2.4.1.-). Catalysed by galactoside 3(4)-fucosyltransferase 3: 110072709; 4-galactosyl-N-acetylglucosaminide 3-alpha-L-fucosyltransferase: FUT9; galactoside alpha-1,3-fucosyltransferase 4: FUT4.
- V3Fuc-nLc6Cer => V3Fuc,III3Fuc-nLc6Cer. GDP-L-fucose + V3Fuc-nLc6Cer <=> GDP + V3Fuc,III3Fuc-nLc6Cer (R06221, EC 2.4.1.152, 2.4.1.65, 2.4.1.-). Catalysed by galactoside 3(4)-fucosyltransferase 3: 110072709; 4-galactosyl-N-acetylglucosaminide 3-alpha-L-fucosyltransferase: FUT9; galactoside alpha-1,3-fucosyltransferase 4: FUT4.
- nLc6Cer => (Gal)3 (Glc)1 (GlcNAc)3 (Cer)1. UDP-N-acetyl-D-glucosamine + nLc6Cer <=> UDP + G00077 (R06189, EC 2.4.1.150). Catalysed by N-acetyllactosaminide beta-1,6-N-acetylglucosaminyltransferase: GCNT2 (110080870), 110080871.
- nLc6Cer => III3Fuc-nLc6Cer. GDP-L-fucose + nLc6Cer <=> GDP + III3Fuc-nLc6Cer (R06230, EC 2.4.1.152, 2.4.1.65, 2.4.1.-). Catalysed by galactoside 3(4)-fucosyltransferase 3: 110072709; 4-galactosyl-N-acetylglucosaminide 3-alpha-L-fucosyltransferase: FUT9; galactoside alpha-1,3-fucosyltransferase 4: FUT4.
- Paragloboside => IV3Gala-nLc4-Cer. UDP-D-galactose + Paragloboside <=> UDP + IV3Gala-nLc4-Cer (R05978, EC 2.4.1.87). Catalysed by N-acetyllactosaminide 3-alpha-galactosyltransferase: GLT6D1.
- IV3Gala-nLc4-Cer => Type II B antigen. GDP-L-fucose + IV3Gala-nLc4-Cer <=> GDP + Type II B antigen (R06027, EC 2.4.1.-). Catalysed by galactoside 2-L-fucosyltransferase 1/2: FUT2.
- Type II B antigen => III3,IV2Fuca,IV3Gala-nLc4-Cer. Type II B antigen + GDP-L-fucose <=> III3,IV2Fuca,IV3Gala-nLc4-Cer + GDP (R13174, EC 2.4.1.65). Catalysed by galactoside 3(4)-fucosyltransferase 3: 110072709.
- Paragloboside => IV2Fuc-nLc4Cer. GDP-L-fucose + Paragloboside <=> GDP + IV2Fuc-nLc4Cer (R06024, EC 2.4.1.69). Catalysed by galactoside 2-L-fucosyltransferase 1/2: FUT2.
- IV2Fuc-nLc4Cer => III3,IV2Fuc-nLc4Cer. GDP-L-fucose + IV2Fuc-nLc4Cer <=> GDP + III3,IV2Fuc-nLc4Cer (R06095, EC 2.4.1.152, 2.4.1.65, 2.4.1.-). Catalysed by galactoside 3(4)-fucosyltransferase 3: 110072709; 4-galactosyl-N-acetylglucosaminide 3-alpha-L-fucosyltransferase: FUT9; galactoside alpha-1,3-fucosyltransferase 4: FUT4.
- Type II A antigen => III3,IV2Fuca,IV3GalNAca-nLc4-Cer. Type II A antigen + GDP-L-fucose <=> III3,IV2Fuca,IV3GalNAca-nLc4-Cer + GDP (R13173, EC 2.4.1.65). Catalysed by galactoside 3(4)-fucosyltransferase 3: 110072709.
- Paragloboside => III3Fuc-nLc4Cer. GDP-L-fucose + Paragloboside <=> GDP + III3Fuc-nLc4Cer (R06025, EC 2.4.1.152, 2.4.1.65, 2.4.1.-). Catalysed by galactoside 3(4)-fucosyltransferase 3: 110072709; 4-galactosyl-N-acetylglucosaminide 3-alpha-L-fucosyltransferase: FUT9; galactoside alpha-1,3-fucosyltransferase 4: FUT4.
- Paragloboside => Sialyl-3-paragloboside. CMP-N-acetylneuraminate + Paragloboside <=> CMP + Sialyl-3-paragloboside (R06026, EC 2.4.3.6). Catalysed by N-acetyllactosaminide alpha-2,3-sialyltransferase (sialyltransferase 10): ST3GAL6.
- Sialyl-3-paragloboside => 3',8'-LD1. CMP-N-acetylneuraminate + Sialyl-3-paragloboside <=> CMP + 3',8'-LD1 (R06032, EC 2.4.3.8). Catalysed by alpha-N-acetylneuraminate alpha-2,8-sialyltransferase (sialyltransferase 8A): ST8SIA1 (110091198).
- Sialyl-3-paragloboside => IV3NeuAc,III3Fuc-nLc4Cer. GDP-L-fucose + Sialyl-3-paragloboside <=> GDP + IV3NeuAc,III3Fuc-nLc4Cer (R06075, EC 2.4.1.65, 2.4.1.-). Catalysed by galactoside 3(4)-fucosyltransferase 3: 110072709; galactoside alpha-1,3-fucosyltransferase 4: FUT4; galactoside alpha-1,3-fucosyltransferase 7: FUT7 (110078849).
- Sialyl-3-paragloboside => IV4GalNAcb-SPG ganglioside. Sialyl-3-paragloboside + UDP-N-acetyl-D-galactosamine <=> IV4GalNAcb-SPG ganglioside + UDP (R13169, EC 2.4.1.165). Catalysed by beta-1,4-N-acetylgalactosaminyltransferase 2: B4GALNT2 (110090873).
- Paragloboside => IV4Gala-nLc4-Cer. UDP-D-galactose + Paragloboside <=> UDP + IV4Gala-nLc4-Cer (R11375, EC 2.4.1.228). Catalysed by lactosylceramide 4-alpha-galactosyltransferase: A4GALT (110087161).
- Paragloboside => PX2. UDP-N-acetyl-D-galactosamine + Paragloboside <=> UDP + PX2 (R11378, EC 2.4.1.79). Catalysed by galactosylgalactosylglucosylceramide beta-D-acetylgalactosaminyltransferase: B3GALNT1 (110078057).
- Gal-TypeIIA glycolipid => Type IIIH glycolipid. GDP-L-fucose + Gal-TypeIIA glycolipid <=> GDP + Type IIIH glycolipid (R06031, EC 2.4.1.69). Catalysed by galactoside 2-L-fucosyltransferase 1/2: FUT2.
- nLc8Cer => (Gal)4 (Glc)1 (GlcNAc)3 (LFuc)1 (Cer)1. GDP-L-fucose + nLc8Cer <=> GDP + G00084 (R06039, EC 2.4.1.152, 2.4.1.65, 2.4.1.-). Catalysed by galactoside 3(4)-fucosyltransferase 3: 110072709; 4-galactosyl-N-acetylglucosaminide 3-alpha-L-fucosyltransferase: FUT9; galactoside alpha-1,3-fucosyltransferase 4: FUT4.
- (Gal)4 (Glc)1 (GlcNAc)3 (LFuc)1 (Cer)1 => (Gal)4 (Glc)1 (GlcNAc)3 (LFuc)2 (Cer)1. GDP-L-fucose + G00084 <=> GDP + G00085 (R06222, EC 2.4.1.152, 2.4.1.65, 2.4.1.-). Catalysed by galactoside 3(4)-fucosyltransferase 3: 110072709; 4-galactosyl-N-acetylglucosaminide 3-alpha-L-fucosyltransferase: FUT9; galactoside alpha-1,3-fucosyltransferase 4: FUT4.
- (Gal)4 (Glc)1 (GlcNAc)3 (LFuc)2 (Cer)1 => (Gal)4 (Glc)1 (GlcNAc)3 (LFuc)3 (Cer)1. GDP-L-fucose + G00085 <=> GDP + G00086 (R06224, EC 2.4.1.152, 2.4.1.65, 2.4.1.-). Catalysed by galactoside 3(4)-fucosyltransferase 3: 110072709; 4-galactosyl-N-acetylglucosaminide 3-alpha-L-fucosyltransferase: FUT9; galactoside alpha-1,3-fucosyltransferase 4: FUT4.
- (Gal)4 (GalNAc)1 (Glc)1 (GlcNAc)2 (LFuc)1 (Cer)1 => (Gal)4 (GalNAc)1 (Glc)1 (GlcNAc)2 (LFuc)2 (Cer)1. GDP-L-fucose + G00073 <=> GDP + G00074 (R06041, EC 2.4.1.69). Catalysed by galactoside 2-L-fucosyltransferase 1/2: FUT2.
- GDP-L-fucose + iso-nLc8Cer <=> GDP + Monofucosyllactoisooctaosylceramide (R06085, EC 2.4.1.69). Catalysed by galactoside 2-L-fucosyltransferase 1/2: FUT2.
- GDP-L-fucose + Monofucosyllactoisooctaosylceramide <=> GDP + G00079 (R06086, EC 2.4.1.69). Catalysed by galactoside 2-L-fucosyltransferase 1/2: FUT2.
- GDP-L-fucose + iso-nLc8Cer <=> GDP + Monofucosyllactoisooctaosylceramide (R06089, EC 2.4.1.69). Catalysed by galactoside 2-L-fucosyltransferase 1/2: FUT2.
- GDP-L-fucose + Monofucosyllactoisooctaosylceramide <=> GDP + G00079 (R06090, EC 2.4.1.69). Catalysed by galactoside 2-L-fucosyltransferase 1/2: FUT2.

Compounds on the reference map, across all species:
Lc3Cer; Lc4Cer; (Gal)3 (Glc)1 (GlcNAc)1 (Cer)1; Type IB glycolipid; BLeb glycolipid; Type IA glycolipid; ALeb glycolipid; IV2Fuc-Lc4Cer; IV2Fuc,III4Fuc-Lc4Cer; Fuc-Lc4Cer; 3'-isoLM1; Fuc-3'-isoLM1; Paragloboside; IV3Gala-nLc4-Cer; Type II B antigen; Type II A antigen; IV2Fuc-nLc4Cer; III3,IV2Fuc-nLc4Cer; Gal-TypeIIA glycolipid; Type IIIH glycolipid; Type IIIA glycolipid; III3Fuc-nLc4Cer; Sialyl-6-paragloboside; Sialyl-3-paragloboside; IV3NeuAc,III3Fuc-nLc4Cer; 3',8'-LD1; nLc5Cer; nLc6Cer; nLc7Cer; nLc8Cer; VI2Fuc-nLc6; (Gal)3 (GalNAc)1 (Glc)1 (GlcNAc)2 (LFuc)1 (Cer)1; (Gal)4 (GalNAc)1 (Glc)1 (GlcNAc)2 (LFuc)1 (Cer)1; (Gal)4 (GalNAc)1 (Glc)1 (GlcNAc)2 (LFuc)2 (Cer)1; Type IIIAb; III3Fuc-nLc6Cer; (Gal)3 (Glc)1 (GlcNAc)3 (Cer)1; iso-nLc8Cer; (Gal)4 (Glc)1 (GlcNAc)3 (LFuc)2 (Cer)1; (Gal)6 (Glc)1 (GlcNAc)3 (LFuc)2 (Cer)1; (Gal)3 (Glc)1 (GlcNAc)2 (LFuc)2 (Cer)1; Trifucosyl Lewis y; (Gal)4 (Glc)1 (GlcNAc)2 (LFuc)1 (Cer)1; (Gal)4 (Glc)1 (GlcNAc)3 (LFuc)1 (Cer)1; (Gal)4 (Glc)1 (GlcNAc)3 (LFuc)2 (Cer)1; (Gal)4 (Glc)1 (GlcNAc)3 (LFuc)3 (Cer)1; VI6NeuAc-nLc6Cer; VI3NeuAc-nLc6Cer; V3Fuc-nLc6Cer; V3Fuc,III3Fuc-nLc6Cer; (Gal)3 (Glc)1 (GlcNAc)2 (LFuc)1 (Neu5Ac)1 (Cer)1; Lactosylceramide; IV4Gala-nLc4-Cer; III3,IV2Fuca,IV3GalNAca-nLc4-Cer; IV4GalNAcb-SPG ganglioside; PX2; III3,IV2Fuca,IV3Gala-nLc4-Cer

Modules complete in this genome:
- Glycosphingolipid biosynthesis, lacto-series, LacCer => Lc4Cer (M00070)
- Glycosphingolipid biosynthesis, neolacto-series, LacCer => nLc4Cer (M00071)

Related pathways:
- Sphingolipid metabolism
